Organism: Marichromatium purpuratum 984. Proteins placed by automatic annotation (unreviewed entries).

Sub-pathway: acetoacetate from (S)-3-hydroxy-3-methylglutaryl-CoA
Step 1 of 1: hydroxymethylglutaryl-CoA lyase (EC 4.1.3.4). Genes: MARPU_10075 (W0DZZ5)
  (3S)-3-hydroxy-3-methylglutaryl-CoA = acetoacetate + acetyl-CoA [RHEA:24404]

Pathway: (S)-3-hydroxy-3-methylglutaryl-CoA degradation (metabolic intermediate metabolism) in Marichromatium purpuratum 984.
